# Peinf101Scf01380g03014 targets

Organism: Petunia inflata
Source: PlantRegMap
Method: promoter scan with the factor's binding motif, no further support

Genes with the motif in their promoter (618):
Peinf101Scf00181g15021 Peinf101Scf06265g00020 Peinf101Scf01368g01014 Peinf101Scf00778g05010 Peinf101Scf01482g13034 Peinf101Scf00493t00001 Peinf101Scf00426g05003 Peinf101Scf01271t04001 Peinf101Scf00650g20040 Peinf101Scf02217g00032 Peinf101Scf00743g08001 Peinf101Scf01556g10005 Peinf101Scf00050g07013 Peinf101Scf00857g02030 Peinf101Scf00197g08005 Peinf101Scf03145g00007 Peinf101Scf00876g09019 Peinf101Scf00301g05019 Peinf101Scf00554g06023 Peinf101Scf00594g16016 Peinf101Scf00101g05014 Peinf101Scf00055g10020 Peinf101Scf02440g00003 Peinf101Scf01933g04011 Peinf101Scf00833g00014
Peinf101Scf00373g10013 Peinf101Scf02395g01021 Peinf101Scf02259g00016 Peinf101Scf04561t00001 Peinf101Scf00019g02024 Peinf101Scf01668g00022 Peinf101Scf01770g01007 Peinf101Scf00001t14001 Peinf101Scf01021g06012 Peinf101Scf01142t10001 Peinf101Ctg13815623g00008 Peinf101Scf01368g05018 Peinf101Scf02234g00021 Peinf101Scf00694g10004 Peinf101Scf00077g08013 Peinf101Scf01444g00016 Peinf101Scf00879g03017 Peinf101Scf00434g05027 Peinf101Scf00276g13004 Peinf101Scf00409g00013 Peinf101Scf01794t16001 Peinf101Scf01775g10003 Peinf101Ctg13540696g00003 Peinf101Scf00475g02009 Peinf101Scf01291g01007
Peinf101Scf00434g00004 Peinf101Scf01933t01001 Peinf101Scf00782g01037 Peinf101Scf00600g08001 Peinf101Scf01077g19024 Peinf101Scf00758t03001 Peinf101Scf01889g15044 Peinf101Scf00777g02029 Peinf101Scf06510g00014 Peinf101Scf03299g00006 Peinf101Scf00444g15006 Peinf101Scf05932g00014 Peinf101Scf00381g06002 Peinf101Scf04719g00003 Peinf101Scf00146g02001 Peinf101Scf00883g13011 Peinf101Scf00737g17012 Peinf101Scf00959g00002 Peinf101Scf00856g01008 Peinf101Scf01099g03019 Peinf101Scf00558g01028 Peinf101Scf02602t00001 Peinf101Scf00650g21036 Peinf101Scf00601t06001 Peinf101Scf00670g07008
Peinf101Scf00554g04019 Peinf101Scf00650g20046 Peinf101Scf15053g00004 Peinf101Scf00974g05010 Peinf101Scf01184g03016 Peinf101Scf00635g09015 Peinf101Scf00657g08018 Peinf101Scf16373g00002 Peinf101Scf02418g00005 Peinf101Scf01349g06019 Peinf101Scf09753g00014 Peinf101Scf00384g00012 Peinf101Scf00232g02030 Peinf101Scf01468g00042 Peinf101Scf01026g07004 Peinf101Scf03050g00005 Peinf101Scf04019g00006 Peinf101Scf00125g02030 Peinf101Scf00061g00022 Peinf101Scf00255g04004 Peinf101Scf00999t03001 Peinf101Scf00015g12017 Peinf101Scf02191g01043 Peinf101Scf00813g01023 Peinf101Scf00789g05003
Peinf101Scf01294g02002 Peinf101Scf01659g02018 Peinf101Scf00889g01032 Peinf101Scf00197g06004 Peinf101Scf20780t00001 Peinf101Scf00232g09033 Peinf101Scf01037g05009 Peinf101Scf02242g02039 Peinf101Scf02063g00011 Peinf101Scf03171g02022 Peinf101Scf00789g12018 Peinf101Scf00060g09026 Peinf101Scf02095g01012 Peinf101Scf00567g06040 Peinf101Scf00848g15010 Peinf101Scf00441g00010 Peinf101Scf00883g17003 Peinf101Scf00889t16001 Peinf101Scf00168g24023 Peinf101Scf02633g02004 Peinf101Scf01738g07005 Peinf101Scf01933g05012 Peinf101Scf00914g03029 Peinf101Scf00899g00014 Peinf101Scf00235g13010
Peinf101Scf01285g03007 Peinf101Scf00652g09002 Peinf101Scf01452g07026 Peinf101Scf00784g05003 Peinf101Scf01271g07057 Peinf101Scf01633g11008 Peinf101Scf02235g02004 Peinf101Scf03754g00004 Peinf101Scf00702g04002 Peinf101Scf00312g00006 Peinf101Scf02501g01018 Peinf101Scf01703g01003 Peinf101Scf01452g11033 Peinf101Scf00879g06006 Peinf101Scf02382g01022 Peinf101Scf02571t01002 Peinf101Scf00102g41003 Peinf101Scf00559g22028 Peinf101Scf02115g00032 Peinf101Scf03039g03004 Peinf101Scf00260g15010 Peinf101Scf00261g13001 Peinf101Scf00022g00013 Peinf101Scf02612g00014 Peinf101Scf00227g02022
Peinf101Scf01110t04001 Peinf101Scf01734g03005 Peinf101Scf00985g07003 Peinf101Scf01833t00001 Peinf101Scf01200g09011 Peinf101Scf01063g04019 Peinf101Scf00102g11006 Peinf101Scf01659g00005 Peinf101Scf01786g03020 Peinf101Scf00039g18007 Peinf101Scf05888g00047 Peinf101Scf00506g05012 Peinf101Scf01142g10041 Peinf101Scf00259g03019 Peinf101Scf02040g00021 Peinf101Scf00889g01029 Peinf101Scf00562g01009 Peinf101Scf00652g11013 Peinf101Scf00151g14015 Peinf101Scf03526g00004 Peinf101Scf06810g00023 Peinf101Scf00049g04017 Peinf101Scf00750g00014 Peinf101Scf00831g00003 Peinf101Scf00073g07001
Peinf101Scf01943g00017 Peinf101Scf02792g00004 Peinf101Scf02279g00018 Peinf101Scf00236g21032 Peinf101Scf00146g13039 Peinf101Scf15047g00004 Peinf101Scf00435g11012 Peinf101Scf08351g00012 Peinf101Scf04465g00001 Peinf101Scf00768g05004 Peinf101Scf00206g04012 Peinf101Scf01734g02027 Peinf101Scf17340g00002 Peinf101Scf06468g00006 Peinf101Scf01292g03025 Peinf101Scf04355g00013 Peinf101Scf00082g23020 Peinf101Scf01198g00028 Peinf101Scf00930g17010 Peinf101Scf00449g01016 Peinf101Scf00120g15007 Peinf101Scf02311g00011 Peinf101Scf00049g15022 Peinf101Scf01632g04028 Peinf101Scf02892g00023
Peinf101Scf00055g08022 Peinf101Scf00382g08017 Peinf101Scf00930g07011 Peinf101Scf00409g06004 Peinf101Scf03005g04019 Peinf101Scf00475t19001 Peinf101Scf01166g05015 Peinf101Scf02793g00003 Peinf101Scf00879g02011 Peinf101Scf02239g00015 Peinf101Scf02621g01041 Peinf101Scf00295g05008 Peinf101Scf02361g01033 Peinf101Scf01533g05070 Peinf101Scf00368g04001 Peinf101Scf00823g13048 Peinf101Scf01000t00001 Peinf101Scf00062g06024 Peinf101Scf01080g00013 Peinf101Scf00173g01007 Peinf101Scf00255g03010 Peinf101Scf00528g03010 Peinf101Scf00071g01015 Peinf101Scf00630g04010 Peinf101Scf01050g00006
Peinf101Scf01556g10001 Peinf101Scf01142g08030 Peinf101Scf01482g13033 Peinf101Scf00620t07001 Peinf101Scf01117g09015 Peinf101Scf00208g01004 Peinf101Scf02318g06037 Peinf101Scf00571g14003 Peinf101Scf00267g05024 Peinf101Scf03700g00032 Peinf101Scf00945g00014 Peinf101Scf01057g03037 Peinf101Scf00310g07013 Peinf101Scf01509g00007 Peinf101Scf00889g12027 Peinf101Scf00278g05044 Peinf101Scf02318g09007 Peinf101Scf00674g02020 Peinf101Scf02279t03001 Peinf101Scf00665t16001 Peinf101Scf00039g15001 Peinf101Scf00120g12006 Peinf101Scf02288t04001 Peinf101Scf00487t04001 Peinf101Scf02809g00016
Peinf101Scf00518g00009 Peinf101Scf02339g10030 Peinf101Scf00465g01003 Peinf101Scf01271g08036 Peinf101Scf00139g02028 Peinf101Scf01168g00002 Peinf101Scf05888g00044 Peinf101Scf00197g11018 Peinf101Scf01330g00004 Peinf101Scf00232t10001 Peinf101Scf00471g02017 Peinf101Scf00540g08042 Peinf101Scf00043g00005 Peinf101Scf00056t09001 Peinf101Scf00763g01004 Peinf101Scf00255g03031 Peinf101Scf01632g06019 Peinf101Scf01857g00012 Peinf101Scf00288g04004 Peinf101Scf08938g00001 Peinf101Scf00601g03012 Peinf101Scf00678g03010 Peinf101Scf00068t01001 Peinf101Scf16982g00002 Peinf101Scf00067g09017
Peinf101Scf01123t14001 Peinf101Scf00191g33010 Peinf101Scf16590g00001 Peinf101Scf01572g00010 Peinf101Scf04304g00021 Peinf101Scf07050g00010 Peinf101Scf00243g00010 Peinf101Scf00565g04003 Peinf101Scf01862g03024 Peinf101Scf06199g00017 Peinf101Scf00211g05020 Peinf101Scf01380g08011 Peinf101Scf01452g16030 Peinf101Scf00058g06010 Peinf101Scf00687g00001 Peinf101Scf00872g05014 Peinf101Scf00805g01021 Peinf101Scf00418g06005 Peinf101Scf05105g00001 Peinf101Scf00074g01015 Peinf101Scf00107g00019 Peinf101Scf00500g06037 Peinf101Scf02872g01010 Peinf101Scf00876g08006 Peinf101Scf03615g00003
Peinf101Scf00190g00017 Peinf101Scf00323g00015 Peinf101Ctg13340804g00001 Peinf101Scf00001g21025 Peinf101Scf00901g03014 Peinf101Scf00883g17012 Peinf101Scf01724g02001 Peinf101Scf01171g01002 Peinf101Scf00982g06022 Peinf101Scf01602g03001 Peinf101Scf01142g06037 Peinf101Scf11987g00016 Peinf101Scf00468g01017 Peinf101Scf02793g00004 Peinf101Scf01118g01007 Peinf101Scf00061g05013 Peinf101Scf00037g11011 Peinf101Scf00191g40006 Peinf101Scf00151g15031 Peinf101Scf01226g01040 Peinf101Scf00129g02017 Peinf101Scf02701g01017 Peinf101Scf00848g01009 Peinf101Scf00986g00010 Peinf101Scf00753g19022
Peinf101Scf02339g10009 Peinf101Scf00001g14014 Peinf101Scf05020g00047 Peinf101Scf00526g01016 Peinf101Scf02974g02029 Peinf101Scf03063g00014 Peinf101Scf00480g11010 Peinf101Scf00471g00018 Peinf101Scf00167g11032 Peinf101Scf03029g02021 Peinf101Scf01186g03022 Peinf101Scf05577g00026 Peinf101Scf00295g02013 Peinf101Scf00060g12025 Peinf101Scf00665g06025 Peinf101Scf00017g00013 Peinf101Scf00554g06010 Peinf101Scf00728g02003 Peinf101Scf01633g02032 Peinf101Scf02317g00062 Peinf101Scf03539g00037 Peinf101Scf01252g01015 Peinf101Scf02730g00028 Peinf101Scf00133g05008 Peinf101Scf01105g01005
Peinf101Scf00049g04009 Peinf101Scf00156g12004 Peinf101Scf00650g24033 Peinf101Scf02154g01004 Peinf101Scf03171g04036 Peinf101Scf01368g00009 Peinf101Scf01468g03048 Peinf101Scf02980g00011 Peinf101Scf00393g04008 Peinf101Scf00019g02022 Peinf101Scf01099g02020 Peinf101Scf00735g06004 Peinf101Scf00978g03015 Peinf101Scf00011g08007 Peinf101Ctg13760071g00004 Peinf101Scf00985g04015 Peinf101Scf03409g00016 Peinf101Scf00834g01011 Peinf101Scf00737g08010 Peinf101Scf00007g09003 Peinf101Scf00962g00016 Peinf101Scf00035g09007 Peinf101Scf00406g02001 Peinf101Scf00514t15001 Peinf101Scf04304g00004
Peinf101Scf00815g03006 Peinf101Scf00635g03006 Peinf101Scf00633g06017 Peinf101Scf00713t00002 Peinf101Scf17090g00004 Peinf101Scf01945g09022 Peinf101Scf00359g05016 Peinf101Scf00872g10030 Peinf101Scf00015g03003 Peinf101Scf02707t01002 Peinf101Scf00184g01020 Peinf101Scf00689g02032 Peinf101Scf02089g02020 Peinf101Scf00969g03020 Peinf101Scf00889g18030 Peinf101Scf02318g11062 Peinf101Scf00461g08014 Peinf101Scf02410g00016 Peinf101Scf00256g05002 Peinf101Scf00255g04040 Peinf101Scf00047g04032 Peinf101Scf03807g00001 Peinf101Scf01178t02002 Peinf101Scf00540g04002 Peinf101Scf01356g00032
Peinf101Ctg13665935g00004 Peinf101Scf01564g00020 Peinf101Scf01853g07011 Peinf101Scf00421g28015 Peinf101Scf00625g11010 Peinf101Scf04822g00023 Peinf101Scf00337g01010 Peinf101Scf00120g11012 Peinf101Scf06960g00009 Peinf101Scf02160g04002 Peinf101Scf00835g09002 Peinf101Scf00590g19011 Peinf101Scf01164g01016 Peinf101Scf01734g04041 Peinf101Scf02786g01022 Peinf101Scf02382g05040 Peinf101Scf01452g18033 Peinf101Scf00471g04023 Peinf101Scf00930g07006 Peinf101Scf00087g11014 Peinf101Scf04017g01059 Peinf101Scf01565g00004 Peinf101Scf01161g00010 Peinf101Scf02710g01051 Peinf101Scf00070g00013
Peinf101Scf00032g13016 Peinf101Scf00471g18042 Peinf101Scf00883g17002 Peinf101Scf00823g13032 Peinf101Scf04192g00003 Peinf101Scf00809g00018 Peinf101Scf00968g08024 Peinf101Scf00146g09014 Peinf101Scf00230t02001 Peinf101Scf01409g00021 Peinf101Scf01794g14017 Peinf101Scf00650g24036 Peinf101Scf00339g03028 Peinf101Scf00035g34007 Peinf101Scf01318g00005 Peinf101Scf03993g00016 Peinf101Scf02789g00010 Peinf101Scf09928g00006 Peinf101Scf00762g10006 Peinf101Scf00966g00009 Peinf101Scf01218g04002 Peinf101Scf00889g01039 Peinf101Scf00361g04002 Peinf101Scf02279g04040 Peinf101Scf18591g00004
Peinf101Scf00444g16008 Peinf101Scf00131g10002 Peinf101Ctg13805532g00002 Peinf101Scf01192t03001 Peinf101Scf06916g00027 Peinf101Scf00277g02009 Peinf101Scf06431g00007 Peinf101Scf02382g01034 Peinf101Scf00710g03034 Peinf101Scf00947g05005 Peinf101Scf01631g01033 Peinf101Scf00743g01010 Peinf101Scf00762g12028 Peinf101Scf00522g04021 Peinf101Scf02357g00007 Peinf101Scf00777g03005 Peinf101Scf00330g02018 Peinf101Scf00650g21018 Peinf101Scf01749g00010 Peinf101Scf00665g06023 Peinf101Scf17242g00013 Peinf101Scf03307g00038 Peinf101Scf02102g00011 Peinf101Scf00623g04003 Peinf101Scf02851g00012
Peinf101Scf02347g01023 Peinf101Scf00699g01021 Peinf101Scf02138g02038 Peinf101Scf00494g01020 Peinf101Scf00179g02011 Peinf101Scf00576g00008 Peinf101Scf01416g02002 Peinf101Scf01289g06017 Peinf101Scf00020g00005 Peinf101Scf05875g00002 Peinf101Scf01035g03025 Peinf101Scf07361g00035 Peinf101Scf00890g09020 Peinf101Scf01326g04019 Peinf101Scf00500g12032 Peinf101Scf01666g04013 Peinf101Scf01136g07008 Peinf101Scf04403g02023 Peinf101Scf00176g03017 Peinf101Scf00973g06048 Peinf101Scf05374g00003 Peinf101Scf00475g15010 Peinf101Scf00445t21001 Peinf101Scf05195g00003 Peinf101Scf00039g18008
Peinf101Scf02085g00006 Peinf101Scf08723g00006 Peinf101Scf00961g06026 Peinf101Scf00244g18027 Peinf101Scf02480g00013 Peinf101Scf00782g14024 Peinf101Scf00146g18033 Peinf101Scf01642g01035 Peinf101Scf00107g08020 Peinf101Scf01035g06064 Peinf101Scf00113g06008 Peinf101Scf00883g16012 Peinf101Scf00652g06021 Peinf101Scf02365g00047 Peinf101Scf00851g02017 Peinf101Scf05324g00003 Peinf101Scf02215g00019 Peinf101Scf01799g01001 Peinf101Scf02506g00026 Peinf101Scf00809t00001 Peinf101Scf04403g03076 Peinf101Scf01533g05072 Peinf101Scf08235g00001 Peinf101Scf00500g02031 Peinf101Scf00071g23009
Peinf101Scf01654g00015 Peinf101Scf00137g02011 Peinf101Scf00364g09011 Peinf101Scf00363g03001 Peinf101Scf03108g00010 Peinf101Scf05956g00001 Peinf101Scf00782g05024 Peinf101Scf00911g05011 Peinf101Scf02635g00009 Peinf101Scf00961g07024 Peinf101Scf00824g06010 Peinf101Scf00001g16017 Peinf101Scf02138g03031 Peinf101Scf03700g00031 Peinf101Scf00236g30023 Peinf101Scf02446g02028 Peinf101Scf01142g09033 Peinf101Scf02666g00001 Peinf101Scf02365g00016 Peinf101Scf00635g04021 Peinf101Scf00131g02016 Peinf101Scf00420g00001 Peinf101Scf14322g00001 Peinf101Scf00223g02010 Peinf101Scf01749g00004
Peinf101Scf01173g03005 Peinf101Scf01051g04003 Peinf101Scf00041g24006 Peinf101Scf01468g08025 Peinf101Scf00049g00020 Peinf101Scf00286g09021 Peinf101Scf00936g05005 Peinf101Scf00249g12010 Peinf101Scf00371g04008 Peinf101Scf00311g04017 Peinf101Scf00408g01034 Peinf101Scf04495g00034 Peinf101Scf00618g04001 Peinf101Scf00968g07014 Peinf101Scf01836g06004 Peinf101Scf01106g00015 Peinf101Scf00301g06009 Peinf101Scf00883g16015 Peinf101Scf00052g06028 Peinf101Scf01078g00003 Peinf101Scf00962g22044 Peinf101Scf02382g09088 Peinf101Scf00985g06014 Peinf101Scf00090g01012 Peinf101Scf00166g11012
Peinf101Scf00125g01016 Peinf101Scf00464g07005 Peinf101Scf00604g00010 Peinf101Scf00477g09013 Peinf101Scf00167g09003 Peinf101Scf02062g00040 Peinf101Scf00049g15028 Peinf101Scf00111g00031 Peinf101Scf00635g02013 Peinf101Scf00713t00001 Peinf101Scf02670g00006 Peinf101Scf01482g12035 Peinf101Scf01633g11065 Peinf101Scf00371g01023 Peinf101Scf00076g02017 Peinf101Scf00015g12020 Peinf101Scf01046g17003 Peinf101Scf09753g00012 Peinf101Scf02008g05009 Peinf101Scf00318g16022 Peinf101Scf00857g04021 Peinf101Scf00679g02013 Peinf101Scf00954g05009 Peinf101Scf03785g00001 Peinf101Scf09847g00001
Peinf101Scf03268g00008 Peinf101Scf00359g00016 Peinf101Scf00019t01002 Peinf101Scf00120g04031 Peinf101Scf00175g06010 Peinf101Scf00661g05047 Peinf101Scf10927g00008 Peinf101Scf00463g02009 Peinf101Scf00413g01026 Peinf101Scf01767g01013 Peinf101Ctg12534043g00001 Peinf101Scf00672g13025 Peinf101Scf00222g02024 Peinf101Scf01822g00004 Peinf101Scf02670g00028 Peinf101Scf00071g09007 Peinf101Scf08351g00014 Peinf101Scf00197g19020
